Pathway: Aminoacyl-tRNA biosynthesis - Eupeodes corollae
KEGG pathway ecoe00970
Organism: Eupeodes corollae (Eukaryotes > Animals > Insects > Diptera)
Projected from a reference pathway through KEGG orthologs, so not all of it need apply to this organism.
Class: Genetic Information Processing > Translation

[Reactions]
  L-Tyrosine => L-Tyrosyl-tRNA(Tyr). ATP + L-Tyrosine + tRNA(Tyr) <=> AMP + Diphosphate + L-Tyrosyl-tRNA(Tyr) (R02918, EC 6.1.1.1). Catalysed by tyrosyl-tRNA synthetase: TyrRS-m (129945694), TyrRS (129947079).
  L-Alanine => L-Alanyl-tRNA. ATP + L-Alanine + tRNA(Ala) <=> AMP + Diphosphate + L-Alanyl-tRNA (R03038, EC 6.1.1.7). Catalysed by alanyl-tRNA synthetase: AlaRS-m (129947215), AlaRS (129952959).
  L-Arginine => L-Arginyl-tRNA(Arg). ATP + L-Arginine + tRNA(Arg) <=> AMP + Diphosphate + L-Arginyl-tRNA(Arg) (R03646, EC 6.1.1.19). Catalysed by arginyl-tRNA synthetase: ArgRS (129940720), ArgRS-m (129952516).
  L-Asparagine => L-Asparaginyl-tRNA(Asn). ATP + L-Asparagine + tRNA(Asn) <=> AMP + Diphosphate + L-Asparaginyl-tRNA(Asn) (R03648, EC 6.1.1.22). Catalysed by asparaginyl-tRNA synthetase: AsnRS-m (129941096), AsnRS (129951091).
  L-Asparaginyl-tRNA(Asn) => L-Aspartyl-tRNA(Asn). L-Asparaginyl-tRNA(Asn) + L-Glutamate + Orthophosphate + ADP <=> L-Aspartyl-tRNA(Asn) + L-Glutamine + ATP + H2O (R04212, EC 6.3.5.6). Catalysed by aspartyl-tRNA(Asn)/glutamyl-tRNA(Gln) amidotransferase subunit A: GatA (129942093); aspartyl-tRNA(Asn)/glutamyl-tRNA(Gln) amidotransferase subunit B: GatB (129942007); aspartyl-tRNA(Asn)/glutamyl-tRNA(Gln) amidotransferase subunit C: GatC (129945865).
  L-Cysteine => L-Cysteinyl-tRNA(Cys). ATP + L-Cysteine + tRNA(Cys) <=> AMP + Diphosphate + L-Cysteinyl-tRNA(Cys) (R03650, EC 6.1.1.16). Catalysed by cysteinyl-tRNA synthetase: CysRS (129940578), CysRS-m (129942278).
  L-Glutamine => Glutaminyl-tRNA. ATP + L-Glutamine + tRNA(Gln) <=> AMP + Diphosphate + Glutaminyl-tRNA (R03652, EC 6.1.1.18). Catalysed by glutaminyl-tRNA synthetase: GlnRS (129939120).
  Glutaminyl-tRNA => L-Glutamyl-tRNA(Gln). Glutaminyl-tRNA + L-Glutamate + Orthophosphate + ADP <=> L-Glutamyl-tRNA(Gln) + L-Glutamine + ATP + H2O (R03905, EC 6.3.5.7). Catalysed by aspartyl-tRNA(Asn)/glutamyl-tRNA(Gln) amidotransferase subunit A: GatA; aspartyl-tRNA(Asn)/glutamyl-tRNA(Gln) amidotransferase subunit B: GatB; aspartyl-tRNA(Asn)/glutamyl-tRNA(Gln) amidotransferase subunit C: GatC.
  Glycine => Glycyl-tRNA(Gly). ATP + Glycine + tRNA(Gly) <=> AMP + Diphosphate + Glycyl-tRNA(Gly) (R03654, EC 6.1.1.14). Catalysed by glycyl-tRNA synthetase: GlyRS (129951617).
  L-Histidine => L-Histidyl-tRNA(His). ATP + L-Histidine + tRNA(His) <=> AMP + Diphosphate + L-Histidyl-tRNA(His) (R03655, EC 6.1.1.21). Catalysed by histidyl-tRNA synthetase: HisRS (129948195).
  L-Isoleucine => L-Isoleucyl-tRNA(Ile). ATP + L-Isoleucine + tRNA(Ile) <=> AMP + Diphosphate + L-Isoleucyl-tRNA(Ile) (R03656, EC 6.1.1.5). Catalysed by isoleucyl-tRNA synthetase: 129944703, 129945178, 129945179, 129946431, 129946927, IleRS-m (129947579), IleRS (129953245).
  L-Leucine => L-Leucyl-tRNA. ATP + L-Leucine + tRNA(Leu) <=> AMP + Diphosphate + L-Leucyl-tRNA (R03657, EC 6.1.1.4). Catalysed by leucyl-tRNA synthetase: LeuRS-m (129947402), LeuRS (129949528).
  L-Lysine => L-Lysyl-tRNA. ATP + L-Lysine + tRNA(Lys) <=> AMP + Diphosphate + L-Lysyl-tRNA (R03658, EC 6.1.1.6). Catalysed by lysyl-tRNA synthetase, class II: LysRS (129944213).
  L-Methionine => L-Methionyl-tRNA. ATP + L-Methionine + tRNA(Met) <=> AMP + Diphosphate + L-Methionyl-tRNA (R03659, EC 6.1.1.10). Catalysed by methionyl-tRNA synthetase: MetRS-m (129941045), MetRS (129949510).
  L-Phenylalanine => L-Phenylalanyl-tRNA(Phe). ATP + L-Phenylalanine + tRNA(Phe) <=> AMP + Diphosphate + L-Phenylalanyl-tRNA(Phe) (R03660, EC 6.1.1.20). Catalysed by phenylalanyl-tRNA synthetase alpha chain: PheRS-m (129941833), alpha-PheRS (129943215); phenylalanyl-tRNA synthetase beta chain: beta-PheRS (129941399).
  L-Proline => L-Prolyl-tRNA(Pro). ATP + L-Proline + tRNA(Pro) <=> AMP + Diphosphate + L-Prolyl-tRNA(Pro) (R03661, EC 6.1.1.15). Catalysed by prolyl-tRNA synthetase: ProRS-m (129942808); bifunctional glutamyl/prolyl-tRNA synthetase: GluProRS (129942740).
  L-Serine => L-Seryl-tRNA(Ser). ATP + L-Serine + tRNA(Ser) <=> AMP + Diphosphate + L-Seryl-tRNA(Ser) (R03662, EC 6.1.1.11). Catalysed by seryl-tRNA synthetase: Slimp (129938949), SerRS-m (129945549), SerRS (129949644).
  L-Threonine => L-Threonyl-tRNA(Thr). ATP + L-Threonine + tRNA(Thr) <=> AMP + Diphosphate + L-Threonyl-tRNA(Thr) (R03663, EC 6.1.1.3). Catalysed by threonyl-tRNA synthetase: ThrRS (129948604).
  L-Tryptophan => L-Tryptophanyl-tRNA(Trp). ATP + L-Tryptophan + tRNA(Trp) <=> AMP + Diphosphate + L-Tryptophanyl-tRNA(Trp) (R03664, EC 6.1.1.2). Catalysed by tryptophanyl-tRNA synthetase: TrpRS (129938495), TrpRS-m (129938741).
  L-Valine => L-Valyl-tRNA(Val). ATP + L-Valine + tRNA(Val) <=> AMP + Diphosphate + L-Valyl-tRNA(Val) (R03665, EC 6.1.1.9). Catalysed by valyl-tRNA synthetase: ValRS-m (129947316), ValRS (129953644).
  L-Aspartate => L-Aspartyl-tRNA(Asp). tRNA(Asp) + L-Aspartate + ATP <=> L-Aspartyl-tRNA(Asp) + Diphosphate + AMP (R05577, EC 6.1.1.12). Catalysed by aspartyl-tRNA synthetase: AspRS-m (129951473); aspartyl-tRNA synthetase: AspRS (129949546).
  L-Glutamate => L-Glutamyl-tRNA(Glu). tRNA(Glu) + L-Glutamate + ATP <=> L-Glutamyl-tRNA(Glu) + Diphosphate + AMP (R05578, EC 6.1.1.17). Catalysed by glutamyl-tRNA synthetase: GluRS-m (129945834); bifunctional glutamyl/prolyl-tRNA synthetase: GluProRS.
  L-Serine => L-Seryl-tRNA(Sec). ATP + L-Serine + tRNA(Sec) <=> AMP + Diphosphate + L-Seryl-tRNA(Sec) (R08218, EC 6.1.1.11). Catalysed by seryl-tRNA synthetase: Slimp, SerRS-m, SerRS.
  L-Seryl-tRNA(Sec) => O-Phosphoseryl-tRNA(Sec). L-Seryl-tRNA(Sec) + ATP <=> O-Phosphoseryl-tRNA(Sec) + ADP (R08223, EC 2.7.1.164). Catalysed by O-phosphoseryl-tRNA(Sec) kinase: Pstk (129938840).
  O-Phosphoseryl-tRNA(Sec) => L-Selenocysteinyl-tRNA(Sec). O-Phosphoseryl-tRNA(Sec) + Selenophosphoric acid + H2O <=> L-Selenocysteinyl-tRNA(Sec) + 2 Orthophosphate (R08224, EC 2.9.1.2). Catalysed by O-phospho-L-seryl-tRNASec:L-selenocysteinyl-tRNA synthase: 129938969.

[Other genes on the map]
  CYL45_mgt11 (35199135): tRNA-Ala [K14218]
  CYL45_mgt12 (35199153): tRNA-Arg [K14219]
  CYL45_mgt09 (35199150): tRNA-Asp [K14221]
  CYL45_mgt05 (35199146): tRNA-Cys [K14222]
  CYL45_mgt02 (35199143): tRNA-Gln [K14223]
  CYL45_mgt15 (35199156): tRNA-Glu [K14224]
  CYL45_mgt17 (35199136): tRNA-His [K14226]
  CYL45_mgt01 (35199141): tRNA-Ile [K14227]
  CYL45_mgt21 (35199140): tRNA-Leu [K14228]
  CYL45_mgt08 (35199131): tRNA-Lys [K14229]
  CYL45_mgt03 (35199144): tRNA-Met [K14230]
  CYL45_mgt16 (35199157): tRNA-Phe [K14231]
  CYL45_mgt19 (35199160): tRNA-Pro [K14232]
  CYL45_mgt20 (35199139): tRNA-Ser [K14233]
  CYL45_mgt14 (35199155): tRNA-Ser [K14233]
  CYL45_mgt18 (35199137): tRNA-Thr [K14234]
  CYL45_mgt04 (35199129): tRNA-Trp [K14235]
  CYL45_mgt06 (35199147): tRNA-Tyr [K14236]
  CYL45_mgt22 (35199164): tRNA-Val [K14237]
